DTTP biosynthesis in Ascosphaera apis ARSEF 7405

Class: Pyrimidine metabolism. Proteins placed by automatic annotation (unreviewed entries).

Member: thymidylate synthase (EC 2.1.1.45). Genes: AAP_04495 (A0A166NBZ2)
  dUMP + (6R)-5,10-methylene-5,6,7,8-tetrahydrofolate = 7,8-dihydrofolate + dTMP [RHEA:12104]
